Lipoprotein biosynthesis (signal peptide cleavage) in Moheibacter sediminis

Class: Protein modification. Proteins placed by automatic annotation (unreviewed entries).

Other members. Genes: lspA (SAMN06296427_10898, A0A1W2C4A9)
